Butanoate metabolism - Arsenophonus apicola ArsBeeUS
KEGG pathway aet00650
Organism: Arsenophonus apicola ArsBeeUS (Prokaryotes > Bacteria > Enterobacteria > Arsenophonus)
Genes are placed on KEGG's reference pathway by orthology. The organism may not use every step.
Only part of this genome's gene assignments is listed here.
Class: Metabolism > Carbohydrate metabolism

Reactions:
Succinate semialdehyde => Succinate. Succinate semialdehyde + NAD+ + H2O <=> Succinate + NADH + H+ (R00713, EC 1.2.1.16). Catalysed by succinate-semialdehyde dehydrogenase / glutarate-semialdehyde dehydrogenase: LDL57_03035.
Succinate semialdehyde => Succinate. Succinate semialdehyde + NADP+ + H2O <=> Succinate + NADPH + H+ (R00714, EC 1.2.1.16, 1.2.1.79). Catalysed by succinate-semialdehyde dehydrogenase / glutarate-semialdehyde dehydrogenase: LDL57_03035.
Succinate <=> Fumarate. Quinone + Succinate <=> Hydroquinone + Fumarate (R02164, EC 1.3.5.1). Catalysed by succinate dehydrogenase flavoprotein subunit: sdhA (LDL57_10635); succinate dehydrogenase iron-sulfur subunit: LDL57_10630; succinate dehydrogenase cytochrome b subunit: sdhC (LDL57_10645); succinate dehydrogenase membrane anchor subunit: sdhD (LDL57_10640); succinate dehydrogenase flavoprotein subunit: frdA (LDL57_14140); succinate dehydrogenase iron-sulfur subunit: LDL57_14145; succinate dehydrogenase subunit C: frdC (LDL57_14150); succinate dehydrogenase subunit D: frdD (LDL57_14155).
Pyruvate => Acetyl-CoA. Acetyl-CoA + Formate <=> CoA + Pyruvate (R00212, EC 2.3.1.54). Catalysed by formate C-acetyltransferase: pflB (LDL57_10230).
Pyruvate => (S)-2-Acetolactate. (S)-2-Acetolactate + CO2 <=> 2 Pyruvate (R00226, EC 2.2.1.6). Catalysed by acetolactate synthase I/II/III large subunit: ilvG (LDL57_00865); acetolactate synthase II small subunit: ilvM (LDL57_00870).
Pyruvate => Acetyl-CoA. 2 Reduced ferredoxin + Acetyl-CoA + CO2 + 2 H+ <=> 2 Oxidized ferredoxin + Pyruvate + CoA (R01196, EC 1.2.7.1). Catalysed by pyruvate-ferredoxin/flavodoxin oxidoreductase: nifJ (LDL57_04655).
Butanal => Butanoyl-CoA. Butanal + CoA + NAD+ <=> Butanoyl-CoA + NADH + H+ (R01172, EC 1.2.1.10). Catalysed by acetaldehyde dehydrogenase / alcohol dehydrogenase: adhE (LDL57_07670).
Crotonoyl-CoA <=> (S)-3-Hydroxybutanoyl-CoA. (S)-3-Hydroxybutanoyl-CoA <=> Crotonoyl-CoA + H2O (R03026, EC 4.2.1.17). Catalysed by 3-hydroxyacyl-CoA dehydrogenase / enoyl-CoA hydratase / 3-hydroxybutyryl-CoA epimerase: fadJ (LDL57_04735); 3-hydroxyacyl-CoA dehydrogenase / enoyl-CoA hydratase / 3-hydroxybutyryl-CoA epimerase / enoyl-CoA isomerase: fadB (LDL57_13180).
(S)-3-Hydroxybutanoyl-CoA <=> Acetoacetyl-CoA. (S)-3-Hydroxybutanoyl-CoA + NAD+ <=> Acetoacetyl-CoA + NADH + H+ (R01975, EC 1.1.1.35). Catalysed by 3-hydroxyacyl-CoA dehydrogenase / enoyl-CoA hydratase / 3-hydroxybutyryl-CoA epimerase: fadJ; 3-hydroxyacyl-CoA dehydrogenase / enoyl-CoA hydratase / 3-hydroxybutyryl-CoA epimerase / enoyl-CoA isomerase: fadB.
(S)-3-Hydroxybutanoyl-CoA <=> (R)-3-Hydroxybutanoyl-CoA (R03276, EC 5.1.2.3). Catalysed by 3-hydroxyacyl-CoA dehydrogenase / enoyl-CoA hydratase / 3-hydroxybutyryl-CoA epimerase: fadJ; 3-hydroxyacyl-CoA dehydrogenase / enoyl-CoA hydratase / 3-hydroxybutyryl-CoA epimerase / enoyl-CoA isomerase: fadB.
